Strc
Organism: Mus musculus (translated from human by orthology)
Evidence: text mining, prediction, high-throughput screens or automatic expansion of pathway diagrams; not curated as such by hand
Identifier: Q8VIM6
Protein name: Stereocilin

Text-mined or predicted regulation:
Transcription factors without a cited paper, each regulates transcription of Strc: Cebpa, Foxp1, Spi1 [PAZAR, DoRothEA confidence D]